Phospholipid biosynthesis in Psychrobacter arcticus 273-4

Genome GCF_000012305.1 (Gammaproteobacteria); 7 of 8 orthologous groups present.

- PlsB, Glycerol-3-phosphate O-acyltransferase (COG2937; EC 2.3.1.15): PSYC_RS00685 (WP_011279447.1, 930 aa)
  sn-glycerol 3-phosphate + an acyl-CoA = a 1-acyl-sn-glycero-3-phosphate + CoA
- PlsC, 1-acyl-sn-glycerol-3-phosphate acyltransferase (COG0204; EC 2.3.1.51): PSYC_RS01840 (WP_011279663.1, 266 aa), PSYC_RS05750 (WP_011280378.1, 320 aa), PSYC_RS10845 (WP_049750928.1, 231 aa)
  a 1-acyl-sn-glycero-3-phosphate + an acyl-CoA = a 1,2-diacyl-sn-glycero-3-phosphate + CoA
- CdsA, CDP-diglyceride synthetase (COG0575; EC 2.7.7.41): PSYC_RS07930 (WP_011280797.1, 269 aa)
  a 1,2-diacyl-sn-glycero-3-phosphate + CTP + H(+) = a CDP-1,2-diacyl-sn-glycerol + diphosphate
- Cls, Phosphatidylserine/phosphatidylglycerophosphate/cardiolipin synthase (COG1502; EC 2.7.8.8): PSYC_RS03630 (WP_011279981.1, 248 aa), PSYC_RS04125 (WP_011280071.1, 570 aa), PSYC_RS08030 (WP_011280816.1, 547 aa), PSYC_RS10610 (WP_011281303.1, 479 aa)
  a CDP-1,2-diacyl-sn-glycerol + L-serine = a 1,2-diacyl-sn-glycero-3-phospho-L-serine + CMP + H(+)
- Psd, Phosphatidylserine decarboxylase (COG0688; EC 4.1.1.65): PSYC_RS09960 (WP_011281182.1, 277 aa)
  a 1,2-diacyl-sn-glycero-3-phospho-L-serine + H(+) = a 1,2-diacyl-sn-glycero-3-phosphoethanolamine + CO2
- PgsA, Phosphatidylglycerophosphate synthase (COG0558; EC 2.7.8.5): PSYC_RS00960 (WP_011279497.1, 226 aa)
  a CDP-1,2-diacyl-sn-glycerol + sn-glycerol 3-phosphate = a 1,2-diacyl-sn-glycero-3-phospho-(1'-sn-glycero-3'-phosphate) + CMP + H(+)
- PgpA, Phosphatidylglycerophosphatase A (COG1267; EC 3.1.3.27): PSYC_RS10740 (WP_011281326.1, 192 aa)
  a 1,2-diacyl-sn-glycero-3-phospho-(1'-sn-glycero-3'-phosphate) + H2O = a 1,2-diacyl-sn-glycero-3-phospho-(1'-sn-glycerol) + phosphate
Not found in this genome: PgpB (COG0671)
